Pathway: Exopolysaccharide biosynthesis - Glutamicibacter mysorens
KEGG pathway gmy00543
Organism: Glutamicibacter mysorens (Prokaryotes > Bacteria > Actinomycetota > Glutamicibacter)
Genes are placed on KEGG's reference pathway by orthology. The organism may not use every step.
Class: Metabolism > Glycan biosynthesis and metabolism

## Genes
  XH9_02425: undecaprenyl/decaprenyl-phosphate alpha-N-acetylglucosaminyl 1-phosphate transferase [K02851; EC 2.7.8.33, 2.7.8.35]
  cysE (XH9_00835): serine O-acetyltransferase [K00640; EC 2.3.1.30]
